NADH dehydrogenase in Clostridium acetobutylicum ATCC 824

Genome GCF_000008765.1 (Clostridia); 1 of 15 orthologous groups present.

- NuoI, Formate hydrogenlyase subunit 6/NADH:ubiquinone oxidoreductase 23 kD subunit (chain I) (COG1143; EC 7.1.1.2): CA_RS01745 (WP_010963626.1, 56 aa), CA_RS11455 (WP_010965527.1, 1171 aa), CA_RS12810 (WP_010965794.1, 1173 aa), CA_RS15090 (WP_010966216.1, 269 aa), CA_RS17285 (WP_010966631.1, 273 aa)
  a ubiquinone + NADH + 5 H(+)(in) = a ubiquinol + NAD(+) + 4 H(+)(out)
Not found in this genome: NuoB (COG0377), NuoD (COG0649), NuoK (COG0713), NuoA (COG0838), NuoJ (COG0839), NuoC (COG0852), NuoH (COG1005), NuoN (COG1007), NuoM (COG1008), NuoL (COG1009), NuoG (COG1034), NuoF (COG1894), NuoE (COG1905), NDUFA12 (COG3761)
